DTTP biosynthesis in Halonotius roseus

Class: Pyrimidine metabolism. Proteins placed by automatic annotation (unreviewed entries).

Member: thymidylate synthase (EC 2.1.1.45). Genes: thyA (EWF95_12835, A0A544QKW9)
  dUMP + (6R)-5,10-methylene-5,6,7,8-tetrahydrofolate = 7,8-dihydrofolate + dTMP [RHEA:12104]
